UDP-N-acetyl-alpha-D-glucosamine biosynthesis in Comamonas piscis

Class: Nucleotide-sugar biosynthesis. Proteins placed by automatic annotation (unreviewed entries).

Sub-pathway: UDP-N-acetyl-alpha-D-glucosamine from N-acetyl-alpha-D-glucosamine 1-phosphate
Step 1 of 1: UDP-N-acetylglucosamine diphosphorylase (EC 2.7.7.23); glucosamine-1-phosphate N-acetyltransferase (EC 2.3.1.157). Genes: glmU (HS961_05800, A0A7G5EEF7)
  N-acetyl-alpha-D-glucosamine 1-phosphate + UTP + H(+) = UDP-N-acetyl-alpha-D-glucosamine + diphosphate [RHEA:13509]
  alpha-D-glucosamine 1-phosphate + acetyl-CoA = N-acetyl-alpha-D-glucosamine 1-phosphate + CoA + H(+) [RHEA:13725]
